# Mismatch repair - Arthrobacter jiangjiafuii
KEGG pathway ajg03430
Organism: Arthrobacter jiangjiafuii (Prokaryotes > Bacteria > Actinomycetota > Arthrobacter)
The steps and any description are KEGG's general ones. This genome's genes are matched to them by orthology.
Class: Genetic Information Processing > Replication and repair

DNA mismatch repair (MMR) is a highly conserved biological pathway that plays a key role in maintaining genomic stability. MMR corrects DNA mismatches generated during DNA replication, thereby preventing mutations from becoming permanent in dividing cells. MMR also suppresses homologous recombination and was recently shown to play a role in DNA damage signaling. Defects in MMR are associated with genome-wide instability, predisposition to certain types of cancer including HNPCC, resistance to certain chemotherapeutic agents, and abnormalities in meiosis and sterility in mammalian systems. The Escherichia coli MMR pathway has been extensively studied and is well characterized. In E. coli, the mismatch-activated MutS-MutL-ATP complex licenses MutH to incise the nearest unmethylated GATC sequence. UvrD and an exonuclease generate a gap. This gap is filled by pol III and DNA ligase. The GATC sites are then methylated by Dam. Several human MMR proteins have been identified based on their homology to E. coli MMR proteins. These include human homologs of MutS and MutL. Although E. coli MutS and MutL proteins are homodimers, human MutS and MutL homologs are heterodimers. The role of hemimethylated dGATC sites as a signal for strand discrimination is not conserved from E. coli to human. Human MMR is presumed to be nick-directed in vivo, and is thought to discriminate daughter and template strands using a strand-specific nick.

## Genes
- pcrA (KKR91_02965): DNA helicase PcrA [K03657; EC 5.6.2.4]
- KKR91_12650: ATP-dependent DNA helicase UvrD2 [K03657; EC 5.6.2.4]
- KKR91_12680: ATP-dependent helicase [K03657; EC 5.6.2.4]
- KKR91_13050: exodeoxyribonuclease VII large subunit [K03601; EC 3.1.11.6]
- KKR91_13055: exodeoxyribonuclease VII small subunit [K03602; EC 3.1.11.6]
- KKR91_01265: single-stranded DNA-binding protein [K03111]
- ssb (KKR91_10910): single-stranded DNA-binding protein [K03111]
- KKR91_16695: single-stranded DNA-binding protein [K03111]
- dnaE (KKR91_06615): DNA polymerase III subunit alpha [K02337; EC 2.7.7.7]
- dnaN (KKR91_00010): DNA polymerase III subunit beta [K02338; EC 2.7.7.7]
- KKR91_01030: DNA polymerase III subunit gamma and tau [K02343; EC 2.7.7.7]
- holA (KKR91_09985): DNA polymerase III subunit delta [K02340; EC 2.7.7.7]
- KKR91_02325: DNA polymerase III subunit delta' [K02341; EC 2.7.7.7]
- KKR91_03420: hypothetical protein [K02342; EC 2.7.7.7]
- KKR91_11765: exonuclease [K02342; EC 2.7.7.7]
- KKR91_12695: 3'-5' exonuclease [K02342; EC 2.7.7.7]
- ligA (KKR91_05235): NAD-dependent DNA ligase LigA [K01972; EC 6.5.1.2]
